AGORA2 Collinsella aerofaciens ERR2230127: Purine catabolism
Organism: Collinsella aerofaciens ERR2230127
9 reactions and 6 genes.

reaction | equation | compartment | EC | gene rule | PMID
5aizc decarboxylase | 5-amino-1-(5-phospho-D-ribosyl)imidazole-4-carboxylate + H+ -> 5-amino-1-(5-phospho-D-ribosyl)imidazole + CO2 | cytosol | 4.1.1.21 | (ERR2230127.contigs.RAST.CDS.507 and unknown gene) or ERR2230127.contigs.RAST.CDS.507 | -
adenosine hydrolase | Adenosine + H2O -> Adenine + D-ribose | cytosol | 3.2.2.8 | ERR2230127.contigs.RAST.CDS.16 | -
Purine-Nucleoside Phosphorylase (Deoxyadenosine) | 2-deoxyadenosine + phosphate <-> 2-Deoxy-D-ribose 1-phosphate + Adenine | cytosol | 2.4.2.1 | ERR2230127.contigs.RAST.CDS.582 | -
Purine-Nucleoside Phosphorylase (Deoxyguanosine) | Deoxyguanosine + phosphate <-> 2-Deoxy-D-ribose 1-phosphate + Guanine | cytosol | 2.4.2.1, 2.4.2.4 | ERR2230127.contigs.RAST.CDS.582 | -
Purine-Nucleoside Phosphorylase (Deoxyinosine) | Deoxyinosine + phosphate <-> 2-Deoxy-D-ribose 1-phosphate + Hypoxanthine | cytosol | 2.4.2.1, 2.4.2.4 | ERR2230127.contigs.RAST.CDS.582 | -
Purine-Nucleoside Phosphorylase (Inosine) | Inosine + phosphate <-> Hypoxanthine + alpha-D-Ribose 1-phosphate | cytosol | 2.4.2.1, 2.4.2.15 | ERR2230127.contigs.RAST.CDS.582 | -
Purine-Nucleoside Phosphorylase (Guanosine) | Guanosine + phosphate <-> Guanine + alpha-D-Ribose 1-phosphate | cytosol | 2.4.2.1, 2.4.2.15 | ERR2230127.contigs.RAST.CDS.582 | -
xanthine phosphoribosyltransferase | 5-Phospho-alpha-D-ribose 1-diphosphate + Xanthine -> Diphosphate + Xanthosine 5-phosphate | cytosol | 2.4.2.22, 2.4.2.8 | ERR2230127.contigs.RAST.CDS.276 or ERR2230127.contigs.RAST.CDS.1646 | -
Xanthine:NAD+ Oxidoreductase | H2O + NAD+ + Xanthine -> H+ + NADH + Urate | cytosol | 1.17.1.4 | unknown gene and ERR2230127.contigs.RAST.CDS.1394 and ERR2230127.contigs.RAST.CDS.1394 | -